Alternate Carbon Metabolism in Paraburkholderia caryophylli Ballard 720
Subsystem of EMBL GEMs Paraburkholderia caryophylli Ballard 720, a genome-scale metabolic model of Paraburkholderia caryophylli Ballard 720. It holds 114 reactions and 124 genes.
The model file names no subsystems; reactions are grouped by the subsystem or pathway that their identifiers have in BiGG, VMH, KEGG or MetaCyc, so a group may be only a fragment of its pathway.

reaction | equation | compartment | EC | gene rule | PMID
2-dehydro-D-gluconate reductase (NADH) | H+ + NADH + 2-Dehydro-D-gluconate => D-Gluconate + NAD+ | cytosol | - | U0034_RS00320 | -
5-dehydro-D-gluconate reductase | 5-Dehydro-D-gluconate + H+ + NADPH <=> D-Gluconate + NADP+ | cytosol | 1.1.1.69 | WP_085225887.1 or U0034_RS24825 | -
Gluconokinase | ATP + D-Gluconate => 6-Phospho-D-gluconate + ADP + H+ | cytosol | 2.7.1.12 | U0034_RS06505 or U0034_RS05770 | -
2-dehydro-D-gluconate reductase (NADPH) | H+ + NADPH + 2-Dehydro-D-gluconate => D-Gluconate + NADP+ | cytosol | 1.1.1.215 | U0034_RS00320 | -
Arabinose-5-phosphate isomerase | D-Ribulose 5-phosphate <=> D-Arabinose 5-phosphate | cytosol | 5.3.1.13 | kdsD | -
N-acetylmuramate 6-phosphate hydrolase | N-acetylmuramate 6-phosphate + H2O => N-Acetyl-D-glucosamine 6-phosphate + D-Lactate | cytosol | 4.2.1.126 | - | -
N-acetylglucosamine-6-phosphate deacetylase | N-Acetyl-D-glucosamine 6-phosphate + H2O => Acetate + D-Glucosamine 6-phosphate | cytosol | 3.5.1.25 | nagA | -
Adenosine hydrolase | Adenosine + H2O => Adenine + D-Ribose | cytosol | 3.2.2.8 | U0034_RS25390 | -
Ribokinase | ATP + D-Ribose => ADP + H+ + Alpha-D-Ribose 5-phosphate | cytosol | 2.7.1.15 | rbsK or U0034_RS12860 | -
Ribose 5-phosphate phosphatase | H2O + Alpha-D-Ribose 5-phosphate => Phosphate + D-Ribose | cytosol | - | U0034_RS28345 | -
Alcohol dehydrogenase (glycerol) | D-Glyceraldehyde + H+ + NADH <=> Glycerol + NAD+ | cytosol | 1.1.1.72 | U0034_RS13495 or U0034_RS20300 | -
Glycerol dehydrogenase | Glycerol + NAD+ => Dihydroxyacetone + H+ + NADH | cytosol | 1.1.1.6 | U0034_RS24750 | -
Glycerol kinase | ATP + Glycerol => ADP + Glycerol 3-phosphate + H+ | cytosol | 2.7.1.30 | glpK | -
Glycerol-3-phosphate dehydrogenase (NADP) | Glycerol 3-phosphate + NADP+ <=> Dihydroxyacetone phosphate + H+ + NADPH | cytosol | 1.1.1.94 | U0034_RS11940 | -
Glycerol-3-phosphatase | Glycerol 3-phosphate + H2O => Glycerol + Phosphate | cytosol | 3.1.3.21 | U0034_RS28345 | -
Alcohol dehydrogenase (butanol) | NAD+ + Butanol <=> Butanal + H+ + NADH | cytosol | 1.1.1, 1.1.1.- | U0034_RS20300 | -
Aldehyde dehydrogenase (butanal, NAD) | Butanal + H2O + NAD+ => Butyrate (n-C4:0) + 2 H+ + NADH | cytosol | - | U0034_RS28740 | -
Aldehyde dehydrogenase (phenylacetaldehyde, NAD) | H2O + NAD+ + Phenylacetaldehyde <=> 2 H+ + NADH + Phenylacetic acid | cytosol | 1.2.1.5 | U0034_RS15160 | -
Phenylacetate-CoA ligase | ATP + CoA + Phenylacetic acid => AMP + Phenylacetyl-CoA + Diphosphate | cytosol | 6.2.1.30 | paaK | -
Ring 1,2-phenylacetyl-CoA epoxidase (NADPH) | H+ + NADPH + O2 + Phenylacetyl-CoA => H2O + NADP+ + Ring 1,2-epoxyphenylacetyl-CoA | cytosol | - | - | -
Ring 1,2-epoxyphenylacetyl-CoA isomerase (oxepin-CoA forming) | Ring 1,2-epoxyphenylacetyl-CoA <=> 2-oxepin-2(3H)-ylideneacetyl-CoA | cytosol | - | paaG | -
Oxepin-CoA hydrolase/ 3-oxo-5,6-dehydrosuberyl-CoA semialdehyde dehydrogenase (NADP+) | 2-oxepin-2(3H)-ylideneacetyl-CoA + 2 H2O + NADP+ => 3-oxo-5,6-dehydrosuberyl-CoA + 2 H+ + NADPH | cytosol | - | U0034_RS15525 | -
3-oxo-5,6-dehydrosuberyl-CoA thiolase | 3-oxo-5,6-dehydrosuberyl-CoA + CoA => 2,3-dehydroadipyl-CoA + Acetyl-CoA | cytosol | 2.3.1.223 | pcaF and paaG | -
2,3-dehydroadipyl-CoA hydratase | 2,3-dehydroadipyl-CoA + H2O <=> (3S)-3-Hydroxyadipyl-CoA | cytosol | 4.2.1.17 | U0034_RS15555 | -
3-hydroxyadipyl-CoA dehydrogenase (NAD+) | (3S)-3-Hydroxyadipyl-CoA + NAD+ <=> H+ + NADH + 3-Oxoadipyl-CoA | cytosol | 1.1.1.35 | - | -
Aldehyde dehydrogenase (propanal, NADP) | H2O + NADP+ + Propanal => 2 H+ + NADPH + Propionate (n-C3:0) | cytosol | - | U0034_RS05160 or U0034_RS08125 | -
Acetate-CoA ligase (ADP-forming) | ATP + CoA + Propionate (n-C3:0) => ADP + Phosphate + Propanoyl-CoA | cytosol | 6.2.1.13 | WP_085230887.1 | -
2-methylcitrate synthase | H2O + Oxaloacetate + Propanoyl-CoA => 2-Methylcitrate + CoA + H+ | cytosol | 2.3.3.5 | WP_085230886.1 | -
2-methylcitrate dehydratase | 2-Methylcitrate => Cis-2-Methylaconitate + H2O | cytosol | 4.2.1.79 | U0034_RS26845 | -
2-methylisocitrate dehydratase | Cis-2-Methylaconitate + H2O <=> Methylisocitrate | cytosol | 4.2.1.99 | acnA or acnB or acnD | -
Methylisocitrate lyase | Methylisocitrate <=> Pyruvate + Succinate | cytosol | 4.1.3.30 | aepX or WP_085230885.1 | -
2-dehydro-3-deoxy-6-phosphogalactonate aldolase | 2-Dehydro-3-deoxy-D-galactonate 6-phosphate <=> Glyceraldehyde 3-phosphate + Pyruvate | cytosol | 4.1.2.55 | WP_085224351.1 | -
Propanoyl-CoA: succinate CoA-transferase | Propanoyl-CoA + Succinate => Propionate (n-C3:0) + Succinyl-CoA | cytosol | 2.8.3.1 | U0034_RS20050 | -
Methylmalonyl-CoA mutase | Succinyl-CoA => (R)-Methylmalonyl-CoA | cytosol | 5.4.99.2 | U0034_RS22465 | -
Methylmalonyl-CoA epimerase | (R)-Methylmalonyl-CoA <=> (S)-Methylmalonyl-CoA | cytosol | 5.1.99.1 | WP_085226469.1 | -
Methylmalonyl-CoA decarboxylase | H+ + (S)-Methylmalonyl-CoA => CO2 + Propanoyl-CoA | cytosol | 4.1.1.9 | - | -
Altronate hydrolase | D-Altronate => 2-Dehydro-3-deoxy-D-gluconate + H2O | cytosol | 4.2.1.7 | U0034_RS21445 or U0034_RS00815 | -
L-fucose isomerase | D Arabinose <=> D-Ribulose | cytosol | 5.3.1.3 | mutS | -
L-arabinose isomerase | L-Arabinose <=> L-Ribulose | cytosol | 5.3.1.4 | - | -
L-ribulokinase (L-ribulose) | ATP + L-Ribulose => ADP + H+ + L-Ribulose 5-phosphate | cytosol | 2.7.1.16 | U0034_RS12835 | -
L-ribulose-phosphate 4-epimerase | L-Ribulose 5-phosphate <=> D-Xylulose 5-phosphate | cytosol | 5.1.3.4 | U0034_RS02370 | -
Arginine deiminase | L-Arginine + H2O => L-Citrulline + Ammonium | cytosol | 3.5.3.6 | U0034_RS10280 | -
3,5-cyclic-nucleotide phosphodiesterase | H2O + Cyclic diguanosine monophosphate => H+ + 5-Phosphoguanylyl(3->5)guanosine | cytosol | - | U0034_RS02070 or U0034_RS01165 or U0034_RS16620 or U0034_RS12610 or U0034_RS07750 or WP_085228939.1 or U0034_RS25220 or WP_085229489.1 or WP_085229760.1 or U0034_RS09815 | -
Cytidine hydrolase | Cytidine + H2O => Cytosine + D-Ribose | cytosol | 3.2.2.8 | U0034_RS25390 | -
2,4-dihydroxyhept-2-ene-1,7-dioic acid aldolase | 2,4-Dihydroxyhept-2-enedioate => Pyruvate + Succinic semialdehyde | cytosol | 4.1.2.52 | U0034_RS21435 or (U0034_RS21435 and U0034_RS28535) | -
Beta-fructofuranosidase | H2O + Sucrose 6-phosphate => D-Fructose + D-Glucose 6-phosphate | cytosol | 3.2.1.26 | U0034_RS28490 | -
Hexokinase (D-fructose:ATP) | ATP + D-Fructose => ADP + D-Fructose 6-phosphate + H+ | cytosol | 2.7.1.4 | U0034_RS11420 | -
D-fructose 6-phosphate phosphatase | D-Fructose 6-phosphate + H2O => D-Fructose + Phosphate | cytosol | - | U0034_RS28345 | -
Mannose-6-phosphate isomerase | D-Mannose 6-phosphate <=> D-Fructose 6-phosphate | cytosol | 5.3.1.8 | U0034_RS00530 | -
Phosphoglucomutase | D-Glucose 1-phosphate <=> D-Glucose 6-phosphate | cytosol | 5.4.2.5 | U0034_RS13530 or U0034_RS20015 | -
Alpha,alpha-trehalose-phosphate synthase (UDP-forming) | D-Glucose 6-phosphate + UDPglucose => H+ + Alpha,alpha'-Trehalose 6-phosphate + UDP | cytosol | 2.4.1.15 | otsA or otsA | -
Trehalose-6-phosphate hydrolase | H2O + Alpha,alpha'-Trehalose 6-phosphate => D-Glucose 6-phosphate + D-Glucose | cytosol | 3.2.1.93 | U0034_RS27155 | -
Trehalose-phosphatase | H2O + Alpha,alpha'-Trehalose 6-phosphate => Phosphate + Trehalose | cytosol | 3.1.3.12 | otsB or otsA | -
Maltose trehalose isomerase | Trehalose <=> Maltose | cytosol | 5.4.99.16 | U0034_RS01530 or treS | -
Amylomaltase (maltotriose) | Maltose + Maltotriose => D-Glucose + Maltotetraose | cytosol | 2.4.1.25 | malQ | -
Amylomaltase (maltotetraose) | Maltose + Maltotetraose => D-Glucose + Maltopentaose | cytosol | 2.4.1.25 | malQ | -
Amylomaltase (maltopentaose) | Maltose + Maltopentaose => D-Glucose + Maltohexaose | cytosol | 2.4.1.25 | malQ | -
Amylomaltase (maltohexaose) | Maltose + Maltohexaose => D-Glucose + Maltoheptaose | cytosol | 2.4.1.25 | malQ | -
Maltooligosyltrehalose synthase (maltoheptaose) | Maltoheptaose => Maltopentaosyltrehalose | cytosol | - | treY | -
Maltooligosyltrehalose trehalohydrolase (maltopentaosyltrehalose) | H2O + Maltopentaosyltrehalose => Maltopentaose + Trehalose | cytosol | - | treZ | -
Maltooligosyltrehalose synthase (maltopentaose) | Maltopentaose => Maltotriosyltrehalose | cytosol | - | treY | -
Maltooligosyltrehalose trehalohydrolase (maltotriosyltrehalose) | H2O + Maltotriosyltrehalose => Maltotriose + Trehalose | cytosol | - | treZ | -
Alpha,alpha-trehalase | H2O + Trehalose => 2 D-Glucose | cytosol | 3.2.1.28 | treF | -
Maltooligosyltrehalose synthase (maltohexaose) | Maltohexaose => Maltotetraosyltrehalose | cytosol | - | treY | -
Maltooligosyltrehalose trehalohydrolase (maltotetraosyltrehalose) | H2O + Maltotetraosyltrehalose => Maltotetraose + Trehalose | cytosol | - | treZ | -
Maltooligosyltrehalose synthase (maltotetraose) | Maltotetraose => Maltosyltrehalose | cytosol | - | treY | -
Maltooligosyltrehalose trehalohydrolase (maltosyltrehalose) | H2O + Maltosyltrehalose => Maltose + Trehalose | cytosol | - | treZ | -
Glycerol-2-phosphate phosphatase | Glycerol 2-phosphate + H2O => Glycerol + Phosphate | cytosol | 3.1.3.19 | U0034_RS02485 | -
Galactarate dehydratase | D-Galactarate => 5-Dehydro-4-deoxy-D-glucarate + H2O | cytosol | 4.2.1.42 | U0034_RS01125 or garD | -
5-dehydro-4-deoxyglucarate aldolase | 5-Dehydro-4-deoxy-D-glucarate => 2-Hydroxy-3-oxopropanoate + Pyruvate | cytosol | 4.1.2.20 | U0034_RS10635 | -
Hydroxypyruvate isomerase | Hydroxypyruvate <=> 2-Hydroxy-3-oxopropanoate | cytosol | 5.3.1.22 | hyi | -
Tartronate semialdehyde reductase | 2-Hydroxy-3-oxopropanoate + H+ + NADH <=> (R)-Glycerate + NAD+ | cytosol | 1.1.1.60 | U0034_RS02415 or ltnD or U0034_RS19020 | -
L-galactonate oxidoreductase | L-Galactonate + NAD+ => H+ + NADH + D-Tagaturonate | cytosol | 1.1.1. | U0034_RS01110 | -
Tagaturonate reductase | D-Altronate + NAD+ <=> H+ + NADH + D-Tagaturonate | cytosol | 1.1.1.58 | U0034_RS01115 | -
Galactonate dehydratase | D-Galactonate => 2-Dehydro-3-deoxy-D-galactonate + H2O | cytosol | 4.2.1.6 | WP_085224351.1 or dgoD | -
2-dehydro-3-deoxygalactonokinase | 2-Dehydro-3-deoxy-D-galactonate + ATP => 2-Dehydro-3-deoxy-D-galactonate 6-phosphate + ADP + H+ | cytosol | 2.7.1.58 | U0034_RS06675 | -
Aldose-1-epimerase | Beta D-Galactose => D-Galactose | periplasm | 5.1.3.3 | U0034_RS02950 or WP_085229867.1 | -
Glucarate dehydratase | D-Glucarate => 5-Dehydro-4-deoxy-D-glucarate + H2O | cytosol | 4.2.1.40 | gudD or U0034_RS14135 | -
Hydroxypyruvate reductase (NADH) | H+ + Hydroxypyruvate + NADH => (R)-Glycerate + NAD+ | cytosol | 1.1.1.81 | U0034_RS21385 or U0034_RS11505 or U0034_RS10545 or U0034_RS00320 or U0034_RS19990 | -
Hydroxypyruvate reductase (NADPH) | H+ + Hydroxypyruvate + NADPH => (R)-Glycerate + NADP+ | cytosol | 1.1.1.81 | U0034_RS21385 or U0034_RS11505 or U0034_RS00320 | -
L-idonate 5-dehydrogenase | 5-Dehydro-D-gluconate + H+ + NADH <=> L-Idonate + NAD+ | cytosol | 1.1.1.366 | U0034_RS24925 | -
L-indonate 5-dehydrogenase (NADP) | 5-Dehydro-D-gluconate + H+ + NADPH => L-Idonate + NADP+ | cytosol | 1.1.1.264 | U0034_RS24925 | -
Ketoinositol reductase | Myo-Inositol + NADP+ <=> H+ + NADPH + 2-Inosose | cytosol | - | iolG | -
B-galactosidase | H2O + Lactose => D-Galactose + D-Glucose | cytosol | 3.2.1.23 | U0034_RS03545 | -
Galactokinase | ATP + D-Galactose <=> ADP + Alpha-D-Galactose 1-phosphate + H+ | cytosol | 2.7.1.6 | U0034_RS03685 | -
Lactaldehyde dehydrogenase | H2O + L-Lactaldehyde + NAD+ => 2 H+ + L-Lactate + NADH | cytosol | 1.2.1.22 | adhE or U0034_RS28740 or U0034_RS13495 or U0034_RS08125 or U0034_RS14585 | -
Lacaldehyde reductase (S-propane-1,2-diol forming) | H+ + L-Lactaldehyde + NADH <=> (S)-Propane-1,2-diol + NAD+ | cytosol | 1.1.1.77 | U0034_RS29110 | -
Malate decarboxylating oxidoreductase (decarboxylating) | D-Malate + NAD+ => CO2 + NADH + Pyruvate | cytosol | 1.1.1.83 | U0034_RS21420 | -
Mannonate oxidoreductase | D-Mannonate + NAD+ <=> D-Fructuronate + H+ + NADH | cytosol | 1.1.1.57 | U0034_RS18085 | -
D-mannonate hydrolyase | D-Mannonate => 2-Dehydro-3-deoxy-D-gluconate + H2O | cytosol | 4.2.1.8 | uxuA | -
Phosphoglycolate phosphatase | 2-Phosphoglycolate + H2O => Glycolate + Phosphate | cytosol | 3.1.3.18 | U0034_RS16140 or U0034_RS07090 or U0034_RS20015 | -
Glycolate oxidase | Glycolate + Ubiquinone-8 => Glyoxylate + Ubiquinol-8 | cytosol | - | (glcE and glcD) or (glcF and glcE and glcD) | -
Glycolate oxidase | Glycolate + Menaquinone 8 => Glyoxylate + Menaquinol 8 | cytosol | - | (glcE and glcD) or (glcF and glcE and glcD) | -
Glycolate oxidase | 2-Demethylmenaquinone 8 + Glycolate => 2-Demethylmenaquinol 8 + Glyoxylate | cytosol | - | (glcE and glcD) or (glcF and glcE and glcD) | -
Phosphomannomutase | D-Mannose 1-phosphate <=> D-Mannose 6-phosphate | cytosol | 5.4.2.8 | U0034_RS04980 | -
Mannose 6-phosphate phosphatase | H2O + D-Mannose 6-phosphate => D-Mannose + Phosphate | cytosol | - | U0034_RS28345 | -
Hexokinase (D-mannose:ATP) | ATP + D-Mannose => ADP + H+ + D-Mannose 6-phosphate | cytosol | 2.7.1.7 | - | -
Phosphopentomutase 2 (deoxyribose) | 2-Deoxy-D-ribose 1-phosphate <=> 2-Deoxy-D-ribose 5-phosphate | cytosol | 5.4.2.7 | - | -
Deoxyribose-phosphate aldolase | 2-Deoxy-D-ribose 5-phosphate => Acetaldehyde + Glyceraldehyde 3-phosphate | cytosol | 4.1.2.4 | deoC | -
Aldehyde dehydrogenase (acetaldehyde, NAD) | Acetaldehyde + H2O + NAD+ => Acetate + 2 H+ + NADH | cytosol | 1.2.1.5 | U0034_RS05160 or U0034_RS21365 or U0034_RS28740 or amaB or U0034_RS08125 or U0034_RS26210 or U0034_RS15160 or U0034_RS14585 or (amaB and U0034_RS14125) | -
Aldehyde dehydrogenase (acetaldehyde, NADP) | Acetaldehyde + H2O + NADP+ => Acetate + 2 H+ + NADPH | cytosol | 1.2.1.5 | U0034_RS05160 or U0034_RS08125 | -
Sucrose hydrolyzing enzyme | H2O + Sucrose => D-Fructose + D-Glucose | cytosol | 3.2.1.48 | U0034_RS28490 | -
Alpha,alpha-trehalase (periplasm) | H2O + Trehalose => 2 D-Glucose | periplasm | 3.2.1.28 | treA | -
UDPglucose 4-epimerase | UDPglucose <=> UDPgalactose | cytosol | 5.1.3.2 | galE or U0034_RS20340 or U0034_RS02770 or U0034_RS02765 or denD or U0034_RS14150 | -
Uridine hydrolase | H2O + Uridine => D-Ribose + Uracil | cytosol | 3.2.2.3 | U0034_RS25390 | -
4-methyl-2-oxopentaoate dehydrogenase (ferredoxin) | 4-Methyl-2-oxopentanoate + CoA + Ferredoxin (oxidized form 4:2) <=> CO2 + H+ + Isovaleryl-CoA + Ferredoxin (reduced form 4:2) | cytosol | - | - | -
Xylose isomerase | D-Xylose <=> D-Xylulose | cytosol | 5.3.1.5 | - | -
Xylulokinase | ATP + D-Xylulose => ADP + H+ + D-Xylulose 5-phosphate | cytosol | 2.7.1.17 | U0034_RS13490 or xylB | -
Formyl-CoA Transferase | Formyl-CoA + Oxalate <=> Formate + Oxalyl-CoA | cytosol | 2.8.3.16 | frc | -
Oxalyl-CoA decarboxylase | H+ + Oxalyl-CoA => CO2 + Formyl-CoA | cytosol | 4.1.1.8 | oxc | -
Gamma-glutamyl-gamma aminobutyric acid dehydrogenase | Gamma-glutamyl-gamma-butyraldehyde + H2O + NADP+ <=> Gamma-glutamyl-gamma aminobutyric acid + 2 H+ + NADPH | cytosol | 1.2.1.- | U0034_RS21365 or U0034_RS14585 | -
Gamma-glutamyl-gamma-aminobutyric acid hydrolase | Gamma-glutamyl-gamma aminobutyric acid + H2O => 4-Aminobutanoate + L-Glutamate | cytosol | 3.5.1.94 | U0034_RS17635 | -
Gamma glutamyl putrescine synthase | ATP + L-Glutamate + Putrescine => ADP + Gamma-glutamyl-putrescine + H+ + Phosphate | cytosol | 6.3.1.11 | U0034_RS22680 | -
Gamma glutamyl putrescine oxidase | Gamma-glutamyl-putrescine + H2O + O2 => Gamma-glutamyl-gamma-butyraldehyde + Hydrogen peroxide + Ammonium | cytosol | - | U0034_RS17595 | -